D-Glutamine and D-glutamate metabolism in Kosakonia radicincitans
Subsystem of 283686.18 (emmamglass/ProbioticsAndWomensHealth), a genome-scale metabolic model of Kosakonia radicincitans. It holds 4 reactions and 7 genes.
The model file names no subsystems; reactions are grouped by the subsystem or pathway that their identifiers have in BiGG, VMH, KEGG or MetaCyc, so a group may be only a fragment of its pathway.
The model names genes by KEGG entries, such as pbf:CFX0092_A0866. These are probably homologs, not this organism's own genes.

reaction | equation | compartment | EC | gene rule | PMID
rxn02286_c: UDP-N-acetylmuramate:L-alanine ligase (ADP-forming) | UDP-MurNAc + ATP + L-Alanine => UDP-N-acetylmuramoyl-L-alanine + ADP + Phosphate + H+ | cytosol | 6.3.2.8 | pbf:CFX0092_A0866 or micb:MicB006_1025 or krd:A3780_02720 | -
rxn02008_c: UDP-N-acetylmuramoyl-L-alanine:D-glutamate ligase(ADP-forming) | D-Glutamate + UDP-N-acetylmuramoyl-L-alanine + ATP => UDP-N-acetylmuramoyl-L-alanyl-D-glutamate + ADP + Phosphate + H+ | cytosol | 6.3.2.9 | krd:A3780_02705 | -
rxn00193_c: Glutamate Racemase | L-Glutamate <=> D-Glutamate | cytosol | 5.1.1.3 | krd:A3780_25400 | -
rxn01153_c: D-Glutamine amidohydrolase | D-Glutamine + H2O => NH3 + D-Glutamate | cytosol | 3.5.1.2, 3.5.1.35, 3.5.1.38 | hht:F506_08165 or krd:A3780_10575 | -

Genes: pbf:CFX0092_A0866, micb:MicB006_1025, krd:A3780_02720, krd:A3780_02705, krd:A3780_25400, hht:F506_08165, krd:A3780_10575